Organism: Arabidopsis thaliana
Source: MapMan bin assignment (MapMan store resource 532)

Subgroup 2 (1):
- AT5G48800 (Phototropic-responsive NPH3 family protein)

Subgroup 3 (2):
- AT1G03010 (Phototropic-responsive NPH3 family protein)
- SETH6 (Phototropic-responsive NPH3 family protein)

Substate (3):
- LRB1 (BTB/POZ/Kelch-associated protein)
- LRB3 (BTB/POZ/Kelch-associated protein)
- POB1 (POZ/BTB containin G-protein 1)

Substate (1):
- AT2G36370 (ubiquitin-protein ligase)

Substate (5):
- BT3 (BTB and TAZ domain protein 3)
- BT5 (BTB and TAZ domain protein 5)
- BT1 (BTB and TAZ domain protein 1)
- BT4 (BTB and TAZ domain protein 4)
- BT2 (BTB and TAZ domain protein 2)

Substate (2):
AT1G50280, AT3G19850

Subgroup 8 (6):
BPM2 BPM5 BPM4 BPM1 BPM3 BPM6

Subgroup 9 (9):
AT1G01640, AT1G21780, AT1G55760, AT2G05330, AT2G40450, AT3G56230, AT4G04090, AT4G08455, AT5G48510

Subgroup 10 (5):
- NPY3 (Phototropic-responsive NPH3 family protein)
- NPY4 (Phototropic-responsive NPH3 family protein)
- ENP (Phototropic-responsive NPH3 family protein)
- NPY5 (Phototropic-responsive NPH3 family protein)
- NPY2 (Phototropic-responsive NPH3 family protein)

Subgroup 11 (2):
- AT3G49970 (Phototropic-responsive NPH3 family protein)
- AT5G67385 (Phototropic-responsive NPH3 family protein)

MapMan bin: Protein homeostasis > ubiquitin-proteasome system > ubiquitin-fold protein conjugation > Cullin-based ubiquitylation complexes > CUL3-BTB E3 ubiquitin ligase complexes > BTB/POZ substrate adaptor activities
Identifier: 19.2.2.8.2.2
Parent bin: Protein homeostasis > ubiquitin-proteasome system > ubiquitin-fold protein conjugation > Cullin-based ubiquitylation complexes > CUL3-BTB E3 ubiquitin ligase complexes
Child terms with annotated genes: Protein homeostasis > ubiquitin-proteasome system > ubiquitin-fold protein conjugation > Cullin-based ubiquitylation complexes > CUL3-BTB E3 ubiquitin ligase complexes > BTB/POZ substrate adaptor activities > substrate adaptor (DOT3) (1); Protein homeostasis > ubiquitin-proteasome system > ubiquitin-fold protein conjugation > Cullin-based ubiquitylation complexes > CUL3-BTB E3 ubiquitin ligase complexes > BTB/POZ substrate adaptor activities > substrate adaptor (SETH6) (2); Protein homeostasis > ubiquitin-proteasome system > ubiquitin-fold protein conjugation > Cullin-based ubiquitylation complexes > CUL3-BTB E3 ubiquitin ligase complexes > BTB/POZ substrate adaptor activities > substate adaptor (LRB) (3); Protein homeostasis > ubiquitin-proteasome system > ubiquitin-fold protein conjugation > Cullin-based ubiquitylation complexes > CUL3-BTB E3 ubiquitin ligase complexes > BTB/POZ substrate adaptor activities > substate adaptor (FBL) (1); Protein homeostasis > ubiquitin-proteasome system > ubiquitin-fold protein conjugation > Cullin-based ubiquitylation complexes > CUL3-BTB E3 ubiquitin ligase complexes > BTB/POZ substrate adaptor activities > substate adaptor (BT) (5); Protein homeostasis > ubiquitin-proteasome system > ubiquitin-fold protein conjugation > Cullin-based ubiquitylation complexes > CUL3-BTB E3 ubiquitin ligase complexes > BTB/POZ substrate adaptor activities > substate adaptor (BPH1) (2); Protein homeostasis > ubiquitin-proteasome system > ubiquitin-fold protein conjugation > Cullin-based ubiquitylation complexes > CUL3-BTB E3 ubiquitin ligase complexes > BTB/POZ substrate adaptor activities > substrate adaptor (BPM) (6); Protein homeostasis > ubiquitin-proteasome system > ubiquitin-fold protein conjugation > Cullin-based ubiquitylation complexes > CUL3-BTB E3 ubiquitin ligase complexes > BTB/POZ substrate adaptor activities > substrate adaptor (AHT) (9); Protein homeostasis > ubiquitin-proteasome system > ubiquitin-fold protein conjugation > Cullin-based ubiquitylation complexes > CUL3-BTB E3 ubiquitin ligase complexes > BTB/POZ substrate adaptor activities > substrate adaptor (NPY) (5); Protein homeostasis > ubiquitin-proteasome system > ubiquitin-fold protein conjugation > Cullin-based ubiquitylation complexes > CUL3-BTB E3 ubiquitin ligase complexes > BTB/POZ substrate adaptor activities > substrate adaptor (NCL/NCH) (2)
